Sulfur relay system - Salvelinus namaycush (lake trout)
KEGG pathway snh04122
Organism: Salvelinus namaycush (lake trout) (Eukaryotes > Animals > Fishes > other Teleostei)
Projected from a reference pathway through KEGG orthologs, so not all of it need apply to this organism.
Class: Genetic Information Processing > Folding, sorting and degradation

## Interactions and regulation (reference wiring, genes placed by orthology)
Key: -> activation, -| inhibition, => induced expression, =| repressed expression, --- binding, -+- dissociation, ..> indirect effect, -/- lost interaction, ... state change.
nfs1 -> 120032818 [TST]/120034571 [TST]/120044466 [TST]
120032818 [TST]/120034571 [TST]/120044466 [TST] -> 120060287 [MOCS3]
nfs1 -> 120060287 [MOCS3]
urm1 -> 120060287 [MOCS3]
120026276 [MOCS2B] --- 120060287 [MOCS3]

## Genes
120032818: 3-mercaptopyruvate sulfurtransferase-like [K01011; EC 2.8.1.1, 2.8.1.2]
120034571: 3-mercaptopyruvate sulfurtransferase-like [K01011; EC 2.8.1.1, 2.8.1.2]
120044466: 3-mercaptopyruvate sulfurtransferase-like [K01011; EC 2.8.1.1, 2.8.1.2]
120026276: molybdopterin synthase catalytic subunit [K03635; EC 2.8.1.12]
nfs1 (120064979): cysteine desulfurase, mitochondrial [K04487; EC 2.8.1.7]
120060287: adenylyltransferase and sulfurtransferase MOCS3-like [K11996; EC 2.7.7.80, 2.8.1.11]
urm1 (120026413): ubiquitin related modifier 1 [K12161]
120063165: cytoplasmic tRNA 2-thiolation protein 1 [K14168; EC 2.7.7.-]
